Pathway: Ascorbate and aldarate metabolism - Legionella longbeachae
KEGG pathway llo00053
Organism: Legionella longbeachae (Prokaryotes > Bacteria > other Gammaproteobacteria > Legionella)
The steps and any description are KEGG's general ones. This genome's genes are matched to them by orthology.
Class: Metabolism > Carbohydrate metabolism

UDP-GlcA/GalA biosynthesis, UDP-Glc => UDP-GlcA => UDP-GalA (module M00999, complete in this genome)
Step 1: UDP-glucose => UDP-glucuronate. UDP-glucose + H2O + 2 NAD+ <=> UDP-glucuronate + 2 NADH + 2 H+ (R00286, EC 1.1.1.22). Catalysed by UDPglucose 6-dehydrogenase: ugd (LLO_3155).
Step 2: UDP-glucuronate <=> UDP-D-galacturonate (R01385, EC 5.1.3.6). Catalysed by UDP-glucuronate 4-epimerase: capI (LLO_3180).

Further reactions
- D-Glucuronolactone <=> D-Glucarate. D-Glucuronolactone + NAD+ + 2 H2O <=> D-Glucarate + NADH + H+ (R02957, EC 1.2.1.3). Catalysed by aldehyde dehydrogenase (NAD+): ywdH (LLO_2488).
- 2,5-Dioxopentanoate <=> 2-Oxoglutarate. 2,5-Dioxopentanoate + NADP+ + H2O <=> 2-Oxoglutarate + NADPH + H+ (R00264, EC 1.2.1.3). Catalysed by aldehyde dehydrogenase (NAD+): ywdH.

Modules complete in this genome
- UDP-GlcA/GalA biosynthesis, UDP-Glc => UDP-GlcA => UDP-GalA (M00999)
